CD5
Organism: Canis lupus familiaris

Ligands in cell-cell communication lists:
- CD5: listed by ConnectomeDB2025; inferred from the human pair; PMID 20952682
- CD5L: listed by ConnectomeDB2025; inferred from the human pair; PMID 9723705
- CD72: listed by ConnectomeDB2025; inferred from the human pair; PMID 1711157, 8757302, 8806810
- IL6 (Interleukin-6): listed by ConnectomeDB2025; inferred from the human pair; PMID 27096320